# Multi-process regulation > phosphatidylinositol and inositol phosphate system > biosynthesis > inositol phosphate kinase activities > bifunctional inositol pyrophosphate kinase and phosphatase (VIP)

Organism: Lupinus albus
Source: MapMan bin assignment (PLAZA 5.0)

Genes assigned to this bin (3):
- Lalb_Chr02g0159481
- Lalb_Chr06g0175521
- Lalb_Chr21g0318991

Identifier: 27.5.1.5.5
Parent bin: Multi-process regulation > phosphatidylinositol and inositol phosphate system > biosynthesis > inositol phosphate kinase activities
